pyrimidine deoxyribonucleotides de novo biosynthesis I

Organism: Ricinus communis
Source: CastorbeanCyc enzyme list, placed on PMN pathways by enzyme name (computationally predicted pathway/genome database)

Identifier: PWY-7184
Pathway class: Metabolic Clusters; Pyrimidine Deoxyribonucleotide De Novo Biosynthesis
Part of: superpathway of pyrimidine deoxyribonucleotides de novo biosynthesis; superpathway of pyrimidine deoxyribonucleotides de novo biosynthesis (E. coli)
Evidence in the reference record: experimental

Summary (from the reference record of this pathway):
General Background Pyrimidine and purine nucleoside triphosphates are the activated precursors of DNA and RNA. The pyrimidine deoxyribonucleoside triphosphates dCTP and dTTP are incorporated into DNA while the ribonucleoside triphosphates CTP and UTP are incorporated into RNA. In addition, their diphosphates form activated derivatives of other molecules, such as UDP-α-D-glucose, CMP-3-deoxy-β-D-manno-octulosonate and dTDP-α-D-fucopyranose, for use in biosynthesis of polysaccharides, glycoproteins and phospholipids [PMID 9576794, 12369616, 16024685, 16669783]. In addition to de novo biosynthesis, salvage pathways reutilize exogenous free bases and nucleosides and some of the resulting pyrimidine nucleotides can enter the de novo biosynthesis pathways (see pyrimidine ribonucleosides salvage I, pyrimidine nucleobases salvage I and pyrimidine deoxyribonucleosides salvage). The de novo biosynthetic pathways consume relatively large amounts of high energy phosphate and reducing power, and thus organisms prefer to use salvage pathways when possible. However, the de novo biosynthetic pathways are necessary when exogenous precursors are limiting. In order to conserve resources, the de novo pathways are regulated both by allosteric enzymes and at the gene expression level. These essential, evolutionarily conserved biosynthetic and salvage pathways are found in both prokaryotes and eukaryotes. About This Pathway The pathway shown here illustrates the most common route in which pyrimidine ribonucleotides (CDP and UDP) are converted to their corresponding deoxyribonucleotides, and the DNA-specific thymine deoxyribonucleoside triphosphate dTTP is formed. It is found in archaea, bacteria, fungi, plants and animals. Deoxyribonucleotides are synthesized by reduction of ribonucleotides at the C2' position, which in this pathway is catalyzed by the rate-limiting enzyme EC 1.17.4.1, ribonucleoside-diphosphate reductase. Since this enzyme, which plays a central role in DNA replication and repair, can only perform the reduction of nucleoside-diphosphates, the conversion of the product of de novo biosynthesis, UMP, to a deoxyuridine form requires phosphorylation to UDP followed by reduction to dUDP. Likewise, reduction of the first cytidine-nucleotide that is formed de novo, CTP, to a deoxycytidine form requires dephosphorylation to CDP followed by reduction to dCDP. Formation of the DNA-specific end product dTTP requires reductive methylation of dUMP to dTMP by 5,10-methylenetetrahydropteroyl mono-L-glutamate catalyzed by thymidylate synthase, EC 2.1.1.45 (some organisms have an alternative enzyme, as described in pyrimidine deoxyribonucleotides de novo biosynthesis III). The enzyme only accepts the mono-phosphorylated form dUMP. Thus, the first deoxyuridine nucleotide that is formed, dUDP, needs to be converted to the monophosphate form before it can be reduced/methylated. This is achieved in two steps - phosphorylation to dUTP, followed by the removal of a diphosphate group, resulting in dUMP. Once dTMP is formed, two phosphorylations follow to form dTTP. The first step is catalyzed by the highly specific thymidylate kinase, while the second step is catalyzed by the broad substrate range enzyme nucleoside diphosphate kinase. In organisms that contain the enzyme dCTP deaminase (EC 3.5.4.13"), a second route forms dUMP from dCDP (see pyrimidine deoxyribonucleotides de novo biosynthesis II).

Steps:
1. UDP + a reduced thioredoxin => dUDP + an oxidized thioredoxin + H2O (EC 1.17.4.1; UDPREDUCT-RXN)
   enzyme: ribonucleoside-diphosphate reductase, encoded by 28225.T000001, 29726.T000022, 30190.T000160, 29863.T000025
2. ATP + dUDP => ADP + dUTP (EC 2.7.4.6; DUDPKIN-RXN)
   no enzyme is linked to this step in the database
3. dUTP + H2O => H+ + dUMP + diphosphate (EC 3.6.1.23, 3.6.1.9; DUTP-PYROP-RXN)
   enzyme: dUTP diphosphatase, encoded by 30170.T000436
4. a 5,10-methylenetetrahydrofolate + dUMP => dTMP + a 7,8-dihydrofolate (EC 2.1.1.45; THYMIDYLATESYN-RXN)
   enzyme: thymidylate synthase, encoded by 30131.T000222, 30170.T000494
5. ATP + dTMP => ADP + dTDP (EC 2.7.4.12, 2.7.4.13, 2.7.4.9; DTMPKI-RXN)
   enzyme: dTMP kinase, encoded by 58141.T000001, 30190.T000214, 29889.T000124
6. ATP + dTDP => ADP + dTTP (EC 2.7.4.6; DTDPKIN-RXN)
   no enzyme is linked to this step in the database
7. H2O + CTP => H+ + phosphate + CDP (EC 3.6.1.15; RXN-12195)
   no enzyme is linked to this step in the database
8. CDP + a reduced thioredoxin => dCDP + an oxidized thioredoxin + H2O (EC 1.17.4.1; CDPREDUCT-RXN)
   enzyme: ribonucleoside-diphosphate reductase, encoded by 28225.T000001, 29726.T000022, 30190.T000160, 29863.T000025
9. ATP + dCDP => ADP + dCTP (EC 2.7.4.6; DCDPKIN-RXN)
   no enzyme is linked to this step in the database

Genes (10): 28225.T000001, 29726.T000022, 30190.T000160, 29863.T000025, 30170.T000436, 30131.T000222, 30170.T000494, 58141.T000001, 30190.T000214, 29889.T000124
